Protein biosynthesis > ribosome biogenesis > small ribosomal subunit (SSU) > SSU processome > pre-40S ribosomal subunit nuclear assembly > UtpC module
Selaginella moellendorffii, MapMan bin assignment (PLAZA 5.0)

Identifier: 17.1.3.2.1.4
Parent bin: Protein biosynthesis > ribosome biogenesis > small ribosomal subunit (SSU) > SSU processome > pre-40S ribosomal subunit nuclear assembly
Child terms with annotated genes: Protein biosynthesis > ribosome biogenesis > small ribosomal subunit (SSU) > SSU processome > pre-40S ribosomal subunit nuclear assembly > UtpC module > assembly factor (UTP22) (1); Protein biosynthesis > ribosome biogenesis > small ribosomal subunit (SSU) > SSU processome > pre-40S ribosomal subunit nuclear assembly > UtpC module > assembly factor (RRP7) (2)

Protein biosynthesis > ribosome biogenesis > small ribosomal subunit (SSU) > SSU processome > pre-40S ribosomal subunit nuclear assembly > UtpC module > assembly factor (UTP22) (1):
- SMO347G0575

Protein biosynthesis > ribosome biogenesis > small ribosomal subunit (SSU) > SSU processome > pre-40S ribosomal subunit nuclear assembly > UtpC module > assembly factor (RRP7) (2):
- SMO196G0176
- SMO234G0023
